Organism: Hydrogeniiclostridium mannosilyticum. Proteins placed by automatic annotation (unreviewed entries).

Member: tRNA (guanine(46)-N(7))-methyltransferase (EC 2.1.1.33). Genes: trmB (DPQ25_02240, A0A328UN37)
  guanosine(46) in tRNA + S-adenosyl-L-methionine = N(7)-methylguanosine(46) in tRNA + S-adenosyl-L-homocysteine [RHEA:42708]

Pathway: N(7)-methylguanine-tRNA biosynthesis (trna modification) in Hydrogeniiclostridium mannosilyticum.
